# Secondary metabolism > terpenoids > carotenoid biosynthesis > carotenes > lycopene beta cyclase (LCY-b)

Organism: Brachypodium distachyon
Source: MapMan bin assignment (PLAZA 5.0)

Genes assigned to this bin (1):
- LOC104583450 (lycopene beta cyclase, chloroplastic)

Identifier: 9.1.6.1.6
Parent bin: Secondary metabolism > terpenoids > carotenoid biosynthesis > carotenes
